One subsystem of EMBL GEMs Soonwooa buanensis DSM 22323, a genome-scale metabolic model of Soonwooa buanensis DSM 22323: 23 reactions and 23 genes.
The model file names no subsystems; reactions are grouped by the subsystem or pathway that their identifiers have in BiGG, VMH, KEGG or MetaCyc, so a group may be only a fragment of its pathway.

1. 3-deoxy-D-arabino-heptulosonate 7-phosphate synthetase, EC 2.5.1.54
   D-Erythrose 4-phosphate + H2O + Phosphoenolpyruvate → 2-Dehydro-3-deoxy-D-arabino-heptonate 7-phosphate + Phosphate  (cytosol)
   Genes: WP_079666989.1

2. 3-dehydroquinate synthase, EC 4.2.3.4
   2-Dehydro-3-deoxy-D-arabino-heptonate 7-phosphate → 3-Dehydroquinate + Phosphate  (cytosol)
   Genes: WP_079666003.1 or WP_079666957.1

3. 3-dehydroquinate dehydratase, irreversible, EC 4.2.1.10
   3-Dehydroquinate → 3-Dehydroshikimate + H2O  (cytosol)
   Genes: WP_079668193.1

4. Shikimate dehydrogenase, EC 1.1.1.282
   3-Dehydroshikimate + H+ + Nicotinamide adenine dinucleotide phosphate - reduced ⇌ Nicotinamide adenine dinucleotide phosphate + Shikimate  (cytosol)
   Genes: WP_079666900.1

5. Shikimate kinase, EC 2.7.1.71
   ATP + Shikimate → ADP + H+ + Shikimate 5-phosphate  (cytosol)
   Genes: WP_079666003.1

6. 3-phosphoshikimate 1-carboxyvinyltransferase, EC 2.5.1.19
   Phosphoenolpyruvate + Shikimate 5-phosphate ⇌ 5-O-(1-Carboxyvinyl)-3-phosphoshikimate + Phosphate  (cytosol)
   Genes: WP_079666691.1

7. Chorismate synthase, EC 4.2.3.5
   5-O-(1-Carboxyvinyl)-3-phosphoshikimate → Chorismate + Phosphate  (cytosol)
   Genes: WP_079668137.1

8. Anthranilate synthase, EC 4.1.3.27
   Chorismate + L-Glutamine → Anthranilate + L-Glutamate + H+ + Pyruvate  (cytosol)
   Genes: WP_079665601.1 or WP_079665603.1 or WP_079667513.1 or (WP_079665601.1 and WP_079665602.1)

9. Anthranilate phosphoribosyltransferase, EC 2.4.2.18
   Anthranilate + 5-Phospho-alpha-D-ribose 1-diphosphate → Diphosphate + N-(5-Phospho-D-ribosyl)anthranilate  (cytosol)
   Genes: WP_079665601.1 or WP_079665603.1

10. Phosphoribosylanthranilate isomerase (irreversible), EC 5.3.1.24
   N-(5-Phospho-D-ribosyl)anthranilate → 1-(2-Carboxyphenylamino)-1-deoxy-D-ribulose 5-phosphate  (cytosol)
   Genes: WP_079665605.1 or WP_079666785.1

11. Indole-3-glycerol-phosphate synthase, EC 4.1.1.48
   1-(2-Carboxyphenylamino)-1-deoxy-D-ribulose 5-phosphate + H+ → C'-(3-Indolyl)-glycerol 3-phosphate + CO2 + H2O  (cytosol)
   Genes: WP_079665604.1

12. Tryptophan synthase (indoleglycerol phosphate), EC 4.2.1.20
   C'-(3-Indolyl)-glycerol 3-phosphate + L-Serine → Glyceraldehyde 3-phosphate + H2O + L-Tryptophan  (cytosol)
   Genes: WP_079665609.1 or (WP_079665607.1 and WP_079665609.1)

13. Tryptophanase (L-tryptophan), EC 4.1.99.1
   H2O + L-Tryptophan ⇌ Indole + Ammonium + Pyruvate  (cytosol)
   Genes: WP_079666411.1

14. Tryptophan synthase (indole), EC 4.2.1.20
   Indole + L-Serine → H2O + L-Tryptophan  (cytosol)
   Genes: WP_079665607.1

15. Tryptophan synthase (indoleglycerol phosphate), EC 4.2.1.20
   C'-(3-Indolyl)-glycerol 3-phosphate → Glyceraldehyde 3-phosphate + Indole  (cytosol)
   Genes: WP_079665609.1

16. Phenylalanine transaminase, EC 2.6.1.9
   2-Oxoglutarate + L-Phenylalanine ⇌ L-Glutamate + Phenylpyruvate  (cytosol)
   Genes: WP_079665946.1 or WP_079667655.1 or WP_079667824.1 or WP_079668021.1

17. Tyrosine transaminase, EC 2.6.1.1, 2.6.1.5, 2.6.1.57
   2-Oxoglutarate + L-Tyrosine ⇌ 3-(4-Hydroxyphenyl)pyruvate + L-Glutamate  (cytosol)
   Genes: WP_079667655.1 or WP_079667824.1 or WP_079668021.1

18. Indolepyruvate ferredoxin oxidoreductase (hydroxyphenylpyvurate)
   3-(4-Hydroxyphenyl)pyruvate + Coenzyme A + Ferredoxin (oxidized form 4:2) ⇌ CO2 + H+ + 4 Hydroxyphenylacetyl CoA C29H42N7O18P3S + Ferredoxin (reduced form 4:2)  (cytosol)

19. Indolepyruvate ferredoxin oxidoreductase
   Coenzyme A + Indolepyruvate + Ferredoxin (oxidized form 4:2) ⇌ CO2 + H+ + Ferredoxin (reduced form 4:2) + S-2-(indol-3-yl)acetyl-CoA  (cytosol)

20. Chorismate mutase, EC 5.4.99.5
   Chorismate → Prephenate  (cytosol)
   Genes: WP_079666989.1

21. Prephenate dehydrogenase, EC 1.3.1.12
   Nicotinamide adenine dinucleotide + Prephenate → 3-(4-Hydroxyphenyl)pyruvate + CO2 + Nicotinamide adenine dinucleotide - reduced  (cytosol)
   Genes: WP_079665633.1

22. Prephenate dehydratase, EC 4.2.1.91
   H+ + Prephenate → CO2 + H2O + Phenylpyruvate  (cytosol)
   Genes: WP_079667007.1

23. Indole 3 pyruvate decarboxylase, EC 4.1.1.74
   H+ + Indolepyruvate ⇌ CO2 + Indole 3 acetaldehyde  (cytosol)

Genes: WP_079665601.1, WP_079665603.1, WP_079667513.1, WP_079665602.1, WP_079666989.1, WP_079668137.1, WP_079666003.1, WP_079666957.1, WP_079668193.1, WP_079665604.1, WP_079665946.1, WP_079667655.1, WP_079667824.1, WP_079668021.1, WP_079665633.1, WP_079667007.1, WP_079665605.1, WP_079666785.1, WP_079666691.1, WP_079666900.1, WP_079666411.1, WP_079665609.1, WP_079665607.1

Subsystem: Tyrosine, Tryptophan, and Phenylalanine Metabolism